L-proline degradation into L-glutamate in Kosakonia arachidis

Class: Amino-acid degradation. Proteins placed by automatic annotation (unreviewed entries).

Sub-pathway: L-glutamate from L-proline
Step 2 of 2: L-glutamate gamma-semialdehyde dehydrogenase (EC 1.2.1.88); proline dehydrogenase (EC 1.5.5.2). Genes: SAMN05192562_101879 (A0A1I6Z132)
  L-glutamate 5-semialdehyde + NAD(+) + H2O = L-glutamate + NADH + 2 H(+) [RHEA:30235]
  L-proline + a quinone = (S)-1-pyrroline-5-carboxylate + a quinol + H(+) [RHEA:23784]
